One subsystem of EMBL GEMs Thermus antranikianii DSM 12462, a genome-scale metabolic model of Thermus antranikianii DSM 12462: 8 reactions and 4 genes.
The model file names no subsystems; reactions are grouped by the subsystem or pathway that their identifiers have in BiGG, VMH, KEGG or MetaCyc, so a group may be only a fragment of its pathway.

reaction | equation | compartment | EC | gene rule | PMID
3  nucleotidase  3  AMP | H2O + 3'-AMP => Adenosine + Phosphate | cytosol | 3.1.3.6 | WP_028494213.1 | -
3  nucleotidase  3  UMP | H2O + 3'-UMP => Phosphate + Uridine | cytosol | 3.1.3.6 | WP_028494213.1 | -
3  nucleotidase  3  cMP | H2O + 3'-cmp => Cytidine + Phosphate | cytosol | 3.1.3.6 | WP_028494213.1 | -
3  nucleotidase  guanosine 3  phosphate | H2O + 3'-GMP => Guanosine + Phosphate | cytosol | 3.1.3.6 | WP_028494213.1 | -
Deoxycytidine kinase | ATP + Deoxycytidine => ADP + DCMP + H+ | cytosol | 2.7.1.145, 2.7.1.213, 2.7.1.74 | WP_028493880.1 | -
Deoxyinosine kinase | ATP + Deoxyinosine => ADP + DIMP | cytosol | - | WP_028493879.1 | -
NAD kinase  dTTP | DTTP + NAD+ => DTDP + H+ + NADP+ | cytosol | 2.7.1.23 | - | -
Phosphoribosylaminoimidazole synthetase | ATP + 2-(Formamido)-N1-(5-phospho-D-ribosyl)acetamidine => ADP + 5-amino-1-(5-phospho-D-ribosyl)imidazole + H+ + Phosphate | cytosol | 6.3.3.1 | WP_028494588.1 | -

Subsystem: Nucleotides and nucleic acids